Amino sugar and nucleotide sugar metabolism - Blautia massiliensis
KEGG pathway bmas00520
Organism: Blautia massiliensis (Prokaryotes > Bacteria > Clostridia > Blautia)
Genes are placed on KEGG's reference pathway by orthology. The organism may not use every step.
Class: Metabolism > Glycan biosynthesis and metabolism

## UDP-Gal biosynthesis, Gal => UDP-Gal (module M00554, complete in this genome)
1. alpha-D-Galactose => alpha-D-Galactose 1-phosphate. ATP + alpha-D-Galactose <=> ADP + alpha-D-Galactose 1-phosphate (R01092, EC 2.7.1.6). Catalysed by galactokinase: LK422_02855.
2. alpha-D-Galactose 1-phosphate <=> UDP-alpha-D-galactose. UDP-glucose + alpha-D-Galactose 1-phosphate <=> D-Glucose 1-phosphate + UDP-alpha-D-galactose (R00955, EC 2.7.7.12). Catalysed by UDPglucose--hexose-1-phosphate uridylyltransferase: galT (LK422_02405), galT (LK422_08345).

## UDP-Galf biosynthesis, UDP-Glc => UDP-Galf (module M01004, complete in this genome)
1. UDP-glucose <=> UDP-alpha-D-galactose (R00291, EC 5.1.3.2). Catalysed by UDP-glucose 4-epimerase: galE (LK422_03490).
2. UDP-alpha-D-galactose <=> UDP-alpha-D-galactofuranose (R00505, EC 5.4.99.9). Catalysed by UDP-galactopyranose mutase: glf (LK422_03630).

## UDP-MurNAc biosynthesis, Fru-6P => UDP-MurNAc (module M00995, partly present)
1. D-Fructose 6-phosphate => D-Glucosamine 6-phosphate. L-Glutamine + D-Fructose 6-phosphate <=> L-Glutamate + D-Glucosamine 6-phosphate (R00768, EC 2.6.1.16). Catalysed by glutamine---fructose-6-phosphate transaminase (isomerizing): glmS (LK422_03610), glmS (LK422_04935), glmS (LK422_06595).
2. D-Glucosamine 6-phosphate <=> alpha-D-Glucosamine 1-phosphate. alpha-D-Glucosamine 1-phosphate <=> D-Glucosamine 6-phosphate (R02060, EC 5.4.2.10). Catalysed by phosphoglucosamine mutase: glmM (LK422_03605), glmM (LK422_04930), glmM (LK422_14530).
3. alpha-D-Glucosamine 1-phosphate => N-Acetyl-alpha-D-glucosamine 1-phosphate. Acetyl-CoA + alpha-D-Glucosamine 1-phosphate <=> CoA + N-Acetyl-alpha-D-glucosamine 1-phosphate (R05332, EC 2.3.1.157). Catalysed by glucosamine-1-phosphate N-acetyltransferase: LK422_05040.
4. N-Acetyl-alpha-D-glucosamine 1-phosphate => UDP-N-acetyl-alpha-D-glucosamine. Reaction R00416. No gene is listed for this step.
5. UDP-N-acetyl-alpha-D-glucosamine => UDP-N-acetyl-3-(1-carboxyvinyl)-D-glucosamine. Phosphoenolpyruvate + UDP-N-acetyl-alpha-D-glucosamine <=> UDP-N-acetyl-3-(1-carboxyvinyl)-D-glucosamine + Orthophosphate (R00660, EC 2.5.1.7). Catalysed by UDP-N-acetylglucosamine 1-carboxyvinyltransferase: murA (LK422_14275), LK422_16655.
6. UDP-N-acetyl-3-(1-carboxyvinyl)-D-glucosamine => UDP-N-acetylmuramate. UDP-N-acetylmuramate + NAD+ <=> UDP-N-acetyl-3-(1-carboxyvinyl)-D-glucosamine + NADH + H+ (R03191, EC 1.3.1.98). Catalysed by UDP-N-acetylmuramate dehydrogenase: murB (LK422_13075). Alternatively: UDP-N-acetylmuramate + NADP+ <=> UDP-N-acetyl-3-(1-carboxyvinyl)-D-glucosamine + NADPH + H+ (R03192, EC 1.3.1.98). Catalysed by UDP-N-acetylmuramate dehydrogenase: murB.

## UDP-Glc biosynthesis, Glc => UDP-Glc (module M00549, partly present)
1. alpha-D-Glucose => alpha-D-Glucose 6-phosphate. ATP + alpha-D-Glucose <=> ADP + alpha-D-Glucose 6-phosphate (R01786, EC 2.7.1.2). Catalysed by glucokinase: LK422_13310.
2. alpha-D-Glucose 6-phosphate <=> D-Glucose 1-phosphate. D-Glucose 1-phosphate <=> alpha-D-Glucose 6-phosphate (R00959, EC 5.4.2.2). Catalysed by phosphoglucomutase: LK422_12080.
3. D-Glucose 1-phosphate <=> UDP-glucose. Reaction R00289. No gene is listed for this step.

## Further reactions
UDP-glucose => UDP-glucuronate. UDP-glucose + H2O + 2 NAD+ <=> UDP-glucuronate + 2 NADH + 2 H+ (R00286, EC 1.1.1.22). Catalysed by UDPglucose 6-dehydrogenase: LK422_04895.
D-Glucosamine 6-phosphate => D-Fructose 6-phosphate. D-Glucosamine 6-phosphate + H2O <=> D-Fructose 6-phosphate + Ammonia (R00765, EC 3.5.99.6). Catalysed by glucosamine-6-phosphate deaminase: nagB (LK422_00440).
N-Acetyl-D-glucosamine 6-phosphate => D-Glucosamine 6-phosphate. N-Acetyl-D-glucosamine 6-phosphate + H2O <=> D-Glucosamine 6-phosphate + Acetate (R02059, EC 3.5.1.25). Catalysed by N-acetylglucosamine-6-phosphate deacetylase: nagA (LK422_02280).
N-Acetyl-D-glucosamine => N-Acetyl-D-glucosamine 6-phosphate. Protein N(pi)-phospho-L-histidine + N-Acetyl-D-glucosamine <=> Protein histidine + N-Acetyl-D-glucosamine 6-phosphate (R05199, EC 2.7.1.193). Catalysed by N-acetylglucosamine PTS system EIICBA or EIICB component: LK422_15785.
Chitobiose => N-Acetyl-D-glucosamine. Chitobiose + H2O <=> 2 N-Acetyl-D-glucosamine (R00022, EC 3.2.1.52). Catalysed by hexosaminidase: LK422_08435.
Chitobiose => N-Acetyl-D-glucosamine + N-Acetyl-alpha-D-glucosamine 1-phosphate. Chitobiose + Orthophosphate <=> N-Acetyl-D-glucosamine + N-Acetyl-alpha-D-glucosamine 1-phosphate (R09942, EC 2.4.1.280). Catalysed by N,N'-diacetylchitobiose phosphorylase: LK422_14665.
alpha-D-Glucose 6-phosphate <=> beta-D-Fructose 6-phosphate (R02740, EC 5.3.1.9). Catalysed by glucose-6-phosphate isomerase: LK422_04475, LK422_06815.
alpha-D-Glucose 6-phosphate <=> D-Fructose 6-phosphate (R13199, EC 5.3.1.9). Catalysed by glucose-6-phosphate isomerase: LK422_04475, LK422_06815.
D-Glucose 1-phosphate <=> ADP-glucose. ATP + D-Glucose 1-phosphate <=> Diphosphate + ADP-glucose (R00948, EC 2.7.7.27). Catalysed by glucose-1-phosphate adenylyltransferase: LK422_02450, glgD (LK422_02455), glgD (LK422_04980), LK422_04985.
D-Glucose 1-phosphate <=> CDP-glucose. CTP + D-Glucose 1-phosphate <=> Diphosphate + CDP-glucose (R00956, EC 2.7.7.33). Catalysed by glucose-1-phosphate cytidylyltransferase: rfbF (LK422_03510).
D-Glucose 1-phosphate => dTDP-glucose. dTTP + D-Glucose 1-phosphate <=> Diphosphate + dTDP-glucose (R02328, EC 2.7.7.24). Catalysed by glucose-1-phosphate thymidylyltransferase: rfbA (LK422_04960).
UDP-L-arabinose <=> UDP-L-arabinofuranose (R09009, EC 5.4.99.9). Catalysed by UDP-galactopyranose mutase: glf.
Arabinan => L-Arabinose. Arabinan + H2O <=> Arabinan + L-Arabinose (R01762, EC 3.2.1.55). Catalysed by alpha-L-arabinofuranosidase: LK422_15430.
D-Mannose => D-Mannose 6-phosphate. Protein N(pi)-phospho-L-histidine + D-Mannose <=> Protein histidine + D-Mannose 6-phosphate (R02630, EC 2.7.1.191). Catalysed by mannose PTS system EIIAB component: LK422_00350.
D-Fructose => D-Fructose 6-phosphate. ATP + D-Fructose <=> ADP + D-Fructose 6-phosphate (R00760, EC 2.7.1.4). Catalysed by fructokinase: LK422_04730, LK422_14700.
D-Glucose => alpha-D-Glucose 6-phosphate. Protein N(pi)-phospho-L-histidine + D-Glucose <=> Protein histidine + alpha-D-Glucose 6-phosphate (R02738, EC 2.7.1.199). Catalysed by glucose PTS system EIICBA or EIICB component: LK422_13890.

## Modules complete in this genome
UDP-Gal biosynthesis, Gal => UDP-Gal (M00554)
UDP-Galf biosynthesis, UDP-Glc => UDP-Galf (M01004)
